Fatty acid degradation - Gilliamella apis
KEGG pathway gaq00071
Organism: Gilliamella apis (Prokaryotes > Bacteria > other Gammaproteobacteria > Gilliamella)
Projected from a reference pathway through KEGG orthologs, so not all of it need apply to this organism.
Class: Metabolism > Lipid metabolism

## Reactions
* Acyl-carrier protein + Long-chain fatty acid <=> Long-chain acyl-[acyl-carrier protein]. ATP + Long-chain fatty acid + Acyl-carrier protein <=> AMP + Diphosphate + Long-chain acyl-[acyl-carrier protein] (R01406, EC 6.2.1.20). Catalysed by acyl-[acyl-carrier-protein]-phospholipid O-acyltransferase / long-chain-fatty-acid--[acyl-carrier-protein] ligase: aas (RAM11_03390).
* Primary alcohol <=> Aldehyde. Primary alcohol + NAD+ <=> Aldehyde + NADH + H+ (R00623, EC 1.1.1.1). Catalysed by acetaldehyde dehydrogenase / alcohol dehydrogenase: adhE (RAM11_03220); alcohol dehydrogenase, propanol-preferring: adhP (RAM11_03115).
